Organism: Solanum melongena
Source: EggplantCyc enzyme list, placed on PMN pathways by enzyme name (computationally predicted pathway/genome database)

Reactions in order:
1. D-glucopyranose 6-phosphate <=> α-D-glucopyranose 1-phosphate (EC 5.4.2.2)
   enzyme: phosphoglucomutase, encoded by SME2.5_00074.1_G00014.1, SME2.5_04299.1_G00002.1, SME2.5_00638.1_G00001.1, SME2.5_00638.1_G00003.1, SME2.5_01020.1_G00012.1, SME2.5_01020.1_G00014.1
2. α-D-glucopyranose 1-phosphate + UTP + H+ <=> UDP-α-D-glucose + diphosphate (EC 2.7.7.64, 2.7.7.9)
   no enzyme is linked to this step in the database

Genes (6): SME2.5_00074.1_G00014.1, SME2.5_04299.1_G00002.1, SME2.5_00638.1_G00001.1, SME2.5_00638.1_G00003.1, SME2.5_01020.1_G00012.1, SME2.5_01020.1_G00014.1

This is the pathway UDP-α-D-glucose biosynthesis I

Identifier: PWY-7343
Synonyms: UDP-D-glucose biosynthesis
Pathway class: UDP-sugar Biosynthesis
Part of: sucrose biosynthesis I (from photosynthesis)
Evidence in the reference record: experimental

Summary (from the reference record of this pathway):
D-glucose is an extremely abundant monosaccharide that is used as an energy source in most organisms, from bacteria to humans. In humans D-glucose is the key source of energy, through aerobic respiration, but other organisms can also metabolize glucose by anaerobic respiration and fermentation. D-Glucose is also used as a precursor for the synthesis of several important substances, such as cellulose and chitin. Many organisms store glucose as an energy and carbon reserve in the form of polymers such as starch and glycogen. In addition, D-glucose is often added onto certain proteins and lipids through glycosylation, which is often critical for their functioning. The form of D-glucose used in biosynthesis is the activated sugar-nucleotide form, and usually the UDP-derived form UDP-α-D-glucose. This common activated form of glucose participates in a variety of enzymatic reactions in the cell, including the synthesis of many polysaccharaides (such as glycogen, starch, laminarin and cellulose), disaccharides (such as sucrose and α,α-trehalose) and a very large number of β-glucosides. It is also the starting molecule for the synthesis of many modified sugars that participate in the synthesis of surface polysaccharides such as the O-antigens of Gram-negative bacteria and the S-layer of Gram-positive bacteria (see superpathway of UDP-glucose-derived O-antigen building blocks biosynthesis). UDP-α-D-glucose can be converted by the enzyme EC 5.1.3.2, UDP-glucose 4-epimerase into UDP-α-D-galactose, which is a precursor for many polysaccharides on its own. It has been suggested that UDP-D-glucose can also act as an extracellular signaling molecule [PMID 12695547].
